Target: Rasd2
Organism: Rattus norvegicus (translated from human by orthology)
Evidence: text mining, prediction, high-throughput screens or automatic expansion of pathway diagrams; not curated as such by hand
Identifier: P63033
Protein name: GTP-binding protein Rhes

Text-mined or predicted regulation:
Transcription factors without a cited paper, each regulates transcription of Rasd2: A0A8I5ZMQ8, A6IHU9, Egr1, Ets1, Fos, Hnf4a, Mitf, Zfp263 [PAZAR, DoRothEA confidence D]; Zc3h8 [ReMap, DoRothEA confidence D]